Selenocysteinyl-tRNA(Sec) biosynthesis in Candidatus Naiadarchaeum limnaeum

Class: Aminoacyl-tRNA biosynthesis. Proteins placed by automatic annotation (unreviewed entries).

Sub-pathway: L-seryl-tRNA(Sec) from L-serine and tRNA(Sec)
Step 1 of 1: serine--tRNA ligase (EC 6.1.1.11). Genes: serS (H1016_00655, A0A832V146)
  tRNA(Ser) + L-serine + ATP = L-seryl-tRNA(Ser) + AMP + diphosphate + H(+) [RHEA:12292]
  tRNA(Sec) + L-serine + ATP = L-seryl-tRNA(Sec) + AMP + diphosphate + H(+) [RHEA:42580]
